Abscisic acid homeostasis

Organism: Leersia perrieri
Source: Plant Reactome R-LPE-9608520; GO: abscisic acid homeostasis (GO:1902265)

Inferred computationally, by protein orthology, from the curated rice pathway; names of forms and residue numbers follow that pathway's proteins.

Part of: Hormone signaling, transport, and metabolism
Sub-pathways:
- Abscisic acid biosynthesis

Members (sub-pathways included) (7): LPERR03G22740, LPERR03G31190, LPERR03G31210, LPERR03G32680, LPERR07G03040, LPERR07G08890, LPERR12G15980